Valine, leucine and isoleucine degradation in Herbaspirillum seropedicae Z67
Subsystem of EMBL GEMs Herbaspirillum seropedicae Z67, a genome-scale metabolic model of Herbaspirillum seropedicae Z67. It holds 4 reactions and 4 genes.
The model file names no subsystems; reactions are grouped by the subsystem or pathway that their identifiers have in BiGG, VMH, KEGG or MetaCyc, so a group may be only a fragment of its pathway.

1. 3-hydroxyacyl-CoA dehydratase (3-hydroxyisobutyryl-CoA) (mitochondria) (ECOAH12), EC 4.2.1.17
   H2O + 2-Methylprop-2-enoyl-CoA -> (S)-3-Hydroxyisobutyryl-CoA  (cytosol)

2. 2 Methylprop 2 enoyl CoA  2 Methylbut 2 enoyl CoA (ECOAH9ir), EC 4.2.1.17
   H2O + Trans-2-Methylbut-2-enoyl-CoA <-> (S)-3-Hydroxy-2-methylbutyryl-CoA  (cytosol)
   Genes: ACP92_RS12715 [WP_013234527_1]

3. 3 hydroxyacyl CoA dehydrogenase  2 Methylacetoacetyl CoA (HACD9), EC 1.1.1.35
   NAD+ + (S)-3-Hydroxy-2-methylbutyryl-CoA <-> H+ + NADH + 2-Methyl-3-acetoacetyl-CoA  (cytosol)
   Genes: ACP92_RS01260 [WP_041309986_1]

4. 2-Methylacetyl-CoA thiolase (MACCOAT), EC 2.3.1.9
   CoA + 2-Methyl-3-acetoacetyl-CoA -> Acetyl-CoA + Propanoyl-CoA  (cytosol)
   Genes: ACP92_RS01180 [WP_013232287_1] or ACP92_RS01265 [WP_013232304_1]